# Mannose type O-glycan biosynthesis - Protaetiibacter intestinalis
KEGG pathway lyd00515
Organism: Protaetiibacter intestinalis (Prokaryotes > Bacteria > Actinomycetota > Protaetiibacter)
The steps and any description are KEGG's general ones. This genome's genes are matched to them by orthology.
Class: Metabolism > Glycan biosynthesis and metabolism

Biosynthesis of mammalian O-mannosyl glycans is initiated by the transfer of mannose from mannose-P-Dol to serine or threonine residue, followed by extensions with N-acetylglucosamine (GlcNAc) and galactose (Gal) to generate core M1, M2 and M3 glycans. Core M1 and M2 glycans can then be further attached by fucose residues, sialic acid terminals and sulfatded glucuroinc acid terminals. Core M3 glycan is involved in the synthesis of alpha-dystroglycan, a heavily glycosylated protein found in muscle and brain tissues. Core M3 glycan contains a tandem repeat of ribitol 5-phosphate (Rbo5P) and -alpha3-GlcA-beta3-Xyl- repeating structures. Defects of genes encoding core glycans and modified core M3 glycans are associated with various congenital diseases, such as muscular dystrophies caused by reduced O-mannosylation of alpha-dystroglycan in skeletal muscles.

Reactions
* Dolichyl phosphate D-mannose + [Protein]-L-serine => (Man)1 (Ser/Thr)1. Dolichyl phosphate D-mannose + [Protein]-L-serine <=> Dolichyl phosphate + G13027 (R07620, EC 2.4.1.109). Catalysed by dolichyl-phosphate-mannose-protein mannosyltransferase: D7I47_02705.
